Organism: Brevibacterium aurantiacum. Proteins placed by automatic annotation (unreviewed entries).

Sub-pathway: UDP-N-acetyl-alpha-D-glucosamine from N-acetyl-alpha-D-glucosamine 1-phosphate
Step 1 of 1: UDP-N-acetylglucosamine diphosphorylase (EC 2.7.7.23); glucosamine-1-phosphate N-acetyltransferase (EC 2.3.1.157). Genes: glmU (BAUR9175_01455, A0A2H1IL65), glmU (FO013_02605, A0A556CM25)
  N-acetyl-alpha-D-glucosamine 1-phosphate + UTP + H(+) = UDP-N-acetyl-alpha-D-glucosamine + diphosphate [RHEA:13509]
  alpha-D-glucosamine 1-phosphate + acetyl-CoA = N-acetyl-alpha-D-glucosamine 1-phosphate + CoA + H(+) [RHEA:13725]

Pathway: UDP-N-acetyl-alpha-D-glucosamine biosynthesis (nucleotide-sugar biosynthesis) in Brevibacterium aurantiacum.
